Organism: Rattus rattus
Source: Rat Genome Database Pathway Ontology annotations
Evidence codes: ISO sequence orthology

Genes annotated directly: ISO from SMPDB (24):
Cbs, Glyctk, Agxt, Cth, Gars1, Sars1, Phgdh, Gamt, Srr, Bhmt, Aldh2, Psph, Gnmt, Sardh, Shmt2, Amt, Sds, Gldc, Alas1, Maoa, Dld, Dmgdh, Gatm, Psat1

Pathway: sarcosinemia pathway
A rare autosomal recessive metabolic disorder due to mutations in sarcosine dehydrogenase resulting in alterations of sarcosine metabolism.
Identifier: PW:0001670
Synonyms: hypersarcosinemia pathway; sarcosine dehydrogenase complex deficiency pathway; sarcosinemia disease pathway; SARCOS pathway; SARD deficiency pathway; SARDH deficiency pathway
Parent terms: is a inborn error of amino acid metabolism pathway; is a mitochondrial disease pathway
